CDP-diacylglycerol biosynthesis in Thermodesulfatator autotrophicus

Class: Phospholipid metabolism. Proteins placed by automatic annotation (unreviewed entries).

Sub-pathway: CDP-diacylglycerol from sn-glycerol 3-phosphate
Step 3 of 3: phosphatidate cytidylyltransferase (EC 2.7.7.41). Genes: TH606_08505 (A0A177E6S1)
  a 1,2-diacyl-sn-glycero-3-phosphate + CTP + H(+) = a CDP-1,2-diacyl-sn-glycerol + diphosphate [RHEA:16229]
